Redox homeostasis > glutathione-based redox regulation > glutathione biosynthesis > gamma-glutamyl:cysteine ligase
Anthoceros agrestis, MapMan bin assignment (PLAZA 5.0)

Identifier: 10.3.1.1
Parent bin: Redox homeostasis > glutathione-based redox regulation > glutathione biosynthesis

Genes assigned to this bin (1):
- AagrBONN_evm.TU.Sc2ySwM_228.1870
